Organism: Pandoraea eparura. Proteins placed by automatic annotation (unreviewed entries).

Sub-pathway: 7,8-dihydrofolate from 2-amino-4-hydroxy-6-hydroxymethyl-7,8-dihydropteridine diphosphate and 4-aminobenzoate
Step 1 of 2: dihydropteroate synthase (EC 2.5.1.15). Genes: folP (PEP31012_03544, A0A5E4WWC5)
  (7,8-dihydropterin-6-yl)methyl diphosphate + 4-aminobenzoate = 7,8-dihydropteroate + diphosphate [RHEA:19949]
Step 2 of 2: tetrahydrofolate synthase (EC 6.3.2.17); dihydrofolate synthase (EC 6.3.2.12). Genes: PEP31012_02492 (A0A5E4VB44)
  (6S)-5,6,7,8-tetrahydrofolyl-(gamma-L-Glu)(n) + L-glutamate + ATP = (6S)-5,6,7,8-tetrahydrofolyl-(gamma-L-Glu)(n+1) + ADP + phosphate + H(+) [RHEA:10580]
  7,8-dihydropteroate + L-glutamate + ATP = 7,8-dihydrofolate + ADP + phosphate + H(+) [RHEA:23584]
  10-formyltetrahydrofolyl-(gamma-L-Glu)(n) + L-glutamate + ATP = 10-formyltetrahydrofolyl-(gamma-L-Glu)(n+1) + ADP + phosphate + H(+) [RHEA:51904]
  (6R)-5,10-methylenetetrahydrofolyl-(gamma-L-Glu)(n) + L-glutamate + ATP = (6R)-5,10-methylenetetrahydrofolyl-(gamma-L-Glu)(n+1) + ADP + phosphate + H(+) [RHEA:51912]

Sub-pathway: 5,6,7,8-tetrahydrofolate from 7,8-dihydrofolate
Step 1 of 1: dihydrofolate reductase (EC 1.5.1.3). Genes: PEP31012_02325 (A0A5E4UYJ3)
  (6S)-5,6,7,8-tetrahydrofolate + NADP(+) = 7,8-dihydrofolate + NADPH + H(+) [RHEA:15009]

Not placed at a step:
Other members. Genes: PEP31012_00359 (A0A5E4RRW3)

Pathway: tetrahydrofolate biosynthesis (cofactor biosynthesis) in Pandoraea eparura.
